Pathway: Taurine and hypotaurine metabolism - Saccharolobus caldissimus
KEGG pathway scas00430
Organism: Saccharolobus caldissimus (Prokaryotes > Archaea > Thermoproteota > Saccharolobus)
The steps and any description are KEGG's general ones. This genome's genes are matched to them by orthology.
Only part of this genome's gene assignments is listed here.
Class: Metabolism > Metabolism of other amino acids

[Reactions]
* 2-Oxoglutarate + Taurine => L-Glutamate + Sulfoacetaldehyde. Taurine + 2-Oxoglutarate <=> Sulfoacetaldehyde + L-Glutamate (R01684, EC 2.6.1.55). Catalysed by taurine---2-oxoglutarate transaminase: SACC_24320.
* Taurine => 5-L-Glutamyl-taurine. (5-L-Glutamyl)-peptide + Taurine <=> Peptide + 5-L-Glutamyl-taurine (R01687, EC 2.3.2.2). Catalysed by gamma-glutamyltranspeptidase / glutathione hydrolase: SACC_31560.
